DNA replication in Fructobacillus pseudoficulneus

Class: Genetic information processing. Proteins placed by automatic annotation (unreviewed entries).

Member: ribonucleoside-diphosphate reductase (EC 1.17.4.1). Genes: FPFC_031050 (A0A3F3GVN5), nrdF (FPFC_031070, A0A3F3GVP3)
  a 2'-deoxyribonucleoside 5'-diphosphate + [thioredoxin]-disulfide + H2O = a ribonucleoside 5'-diphosphate + [thioredoxin]-dithiol [RHEA:23252]
